CTP biosynthesis via de novo pathway in Tsuneonella dongtanensis

Class: Pyrimidine metabolism. Proteins placed by automatic annotation (unreviewed entries).

Sub-pathway: UDP from UMP (UMPK route)
Step 1 of 1: UMP kinase (EC 2.7.4.22). Genes: pyrH (A6F68_02568, A0A1B2AFY7)
  UMP + ATP = UDP + ADP [RHEA:24400]

Sub-pathway: CTP from UDP
Step 2 of 2: CTP synthase (glutamine hydrolyzing) (EC 6.3.4.2). Genes: pyrG (A6F68_02202, A0A1B2AEW9)
  UTP + L-glutamine + ATP + H2O = CTP + L-glutamate + ADP + phosphate + 2 H(+) [RHEA:26426]
  L-glutamine + H2O = L-glutamate + NH4(+) [RHEA:15889]
  UTP + NH4(+) + ATP = CTP + ADP + phosphate + 2 H(+) [RHEA:16597]
